Glycosylphosphatidylinositol-anchor biosynthesis in Lucilia cuprina

Class: Glycolipid biosynthesis. Proteins placed by automatic annotation (unreviewed entries).

Member: N-acetylglucosaminylphosphatidylinositol deacetylase (EC 3.5.1.89). Genes: FF38_12704 (A0A0L0C3N6)
  a 6-(N-acetyl-alpha-D-glucosaminyl)-1-(1,2-diacyl-sn-glycero-3-phospho)-1D-myo-inositol + H2O = a 6-(alpha-D-glucosaminyl)-1-(1,2-diacyl-sn-glycero-3-phospho)-1D-myo-inositol + acetate [RHEA:11660]
Member. Genes: FF38_02773 (A0A0L0CQJ2)
  [ribosomal protein uS12]-L-proline + 2-oxoglutarate + O2 = [ribosomal protein uS12]-(3S)-3-hydroxy-L-proline + succinate + CO2 [RHEA:54156]
Other members. Genes: FF38_03199 (A0A0L0BP69), FF38_06313 (A0A0L0BVR9), FF38_14182 (A0A0L0BWL4), FF38_04246 (A0A0L0BYT8), FF38_10949 (A0A0L0C3Q5), FF38_04416 (A0A0L0C694), FF38_03433 (A0A0L0C8X5), FF38_06245 (A0A0L0C9G1), FF38_09432 (A0A0L0CB46), FF38_09678 (A0A0L0CBV3), FF38_10221 (A0A0L0CP74)
